DNA replication in Aulographum hederae CBS 113979

Class: Genetic information processing. Proteins placed by automatic annotation (unreviewed entries).

Member: ribonucleoside-diphosphate reductase (EC 1.17.4.1). Genes: K402DRAFT_352927 (A0A6G1H4L5)
  a 2'-deoxyribonucleoside 5'-diphosphate + [thioredoxin]-disulfide + H2O = a ribonucleoside 5'-diphosphate + [thioredoxin]-dithiol [RHEA:23252]
